Tricin biosynthesis

Organism: Ipomoea triloba
Source: Plant Reactome R-ITR-9609573; GO: flavonoid biosynthetic process (GO:0009813)

Inferred computationally, by protein orthology, from the curated rice pathway; names of forms and residue numbers follow that pathway's proteins.

Part of: Secondary metabolism

Steps (the source gives no order):

(1) Conversion of apigenein to luteolin
Equation: NADPH + apigenin + O2 -> H2O + luteolin + NADP+
Location: cytosol

(2) Conversion of chrysoeriol to selgin
Equation: Chrysoeriol + O2 + NADPH -> H2O + Selgin + NADP+
Location: cytosol
Catalyst: Homologues of CYP75B4 [endoplasmic reticulum membrane], flavonoid 3'-monooxygenase activity (EC 1.14.14.82)
Where:
  Chrysoeriol = 4',5,7-trihydroxy-3'-methoxyflavone
  Selgin = 3'-O-methyltricetin
  Homologues of CYP75B4 = any of itb09g28010, LOC116028975

Members (2): LOC116028975, itb09g28010